Organism: Devosia marina. Proteins placed by automatic annotation (unreviewed entries).

Sub-pathway: dTMP from thymine
Step 1 of 2: thymidine phosphorylase (EC 2.4.2.4); pyrimidine-nucleoside phosphorylase (EC 2.4.2.2). Genes: deoA (GO014_17165, A0A7X3FU81)
  thymidine + phosphate = 2-deoxy-alpha-D-ribose 1-phosphate + thymine [RHEA:16037]

Pathway: dTMP biosynthesis via salvage pathway (pyrimidine metabolism) in Devosia marina.
